Organism: Leersia perrieri
Source: PlantRegMap
Method: promoter scan with the factor's binding motif, no further support

Genes with the motif in their promoter (546):
LPERR11G11500, LPERR01G30030, LPERR11G05130, LPERR02G20380, LPERR06G00610, LPERR09G14140, LPERR04G22700, LPERR07G00630, LPERR04G25330, LPERR02G29680, LPERR02G11540, LPERR12G01130, LPERR04G01760, LPERR11G05350, LPERR09G02960, LPERR10G07510, LPERR06G11540, LPERR04G13690, LPERR11G10260, LPERR09G08630, LPERR05G11380, LPERR06G23410, LPERR03G00600, LPERR02G11220, LPERR02G21480,
LPERR12G05260, EPlLPEG00000000301, LPERR04G17600, LPERR11G16270, LPERR02G28240, LPERR01G08990, LPERR10G06600, LPERR05G05260, LPERR10G15650, LPERR08G06490, LPERR08G05040, LPERR01G33730, LPERR07G20080, LPERR04G09660, LPERR06G10330, LPERR01G29050, LPERR08G05220, LPERR01G31730, LPERR07G22950, LPERR03G23680, LPERR10G09640, LPERR05G09880, LPERR10G15270, LPERR06G18720, LPERR03G03590,
LPERR06G00590, LPERR12G17120, LPERR05G03330, LPERR03G30720, LPERR02G03700, LPERR06G04140, LPERR12G02100, LPERR02G00470, EPlLPEG00000001494, LPERR11G04980, LPERR05G07580, LPERR07G18430, LPERR08G16960, LPERR11G16170, EPlLPEG00000001402, LPERR02G19580, LPERR03G07150, LPERR06G04100, LPERR03G33910, LPERR08G11320, LPERR06G12340, LPERR02G02590, LPERR06G00880, LPERR10G08200, LPERR12G16140,
LPERR05G04730, LPERR10G08940, LPERR03G05880, LPERR07G07410, LPERR08G04260, LPERR01G29580, LPERR05G16600, LPERR11G17470, LPERR07G15140, LPERR05G07800, LPERR12G00800, LPERR11G15680, LPERR08G05370, LPERR07G04720, LPERR01G16990, LPERR04G03910, LPERR12G06170, LPERR07G22150, LPERR06G06310, LPERR05G23200, LPERR03G05350, LPERR09G02500, LPERR11G13590, LPERR07G23360, EPlLPEG00000001531,
LPERR01G18160, LPERR12G04030, LPERR05G08150, LPERR04G05830, LPERR12G07220, LPERR03G00930, LPERR07G09870, LPERR02G10270, LPERR12G13420, LPERR02G07070, LPERR04G26310, LPERR06G09400, LPERR02G02330, LPERR11G13490, LPERR10G12090, LPERR02G01500, LPERR12G04340, LPERR11G06820, LPERR06G09770, EPlLPEG00000000795, LPERR03G17960, LPERR11G06280, LPERR09G01890, LPERR04G01290, LPERR11G07800,
LPERR01G20670, LPERR04G02230, LPERR04G16880, LPERR04G01380, LPERR05G02630, LPERR03G16170, LPERR11G13030, LPERR07G07080, LPERR06G21550, LPERR01G39230, LPERR07G10800, LPERR06G03260, LPERR03G35440, LPERR02G11480, LPERR03G22400, LPERR08G04420, LPERR12G12390, LPERR06G19470, LPERR07G03600, LPERR09G11040, LPERR01G00870, LPERR11G08890, LPERR04G10220, LPERR12G01620, LPERR04G00170,
LPERR06G15400, LPERR03G19020, LPERR07G05520, LPERR10G03350, LPERR02G11390, LPERR09G03050, LPERR10G04740, LPERR01G38130, LPERR10G03480, LPERR07G00980, LPERR05G01460, EPlLPEG00000001096, LPERR05G04130, LPERR03G21930, LPERR03G31550, LPERR02G16600, LPERR06G17750, LPERR08G00670, LPERR11G18970, EPlLPEG00000001897, LPERR02G13280, LPERR01G19240, LPERR01G16790, LPERR11G19430, LPERR11G03180,
LPERR05G13170, LPERR12G14860, LPERR11G17330, LPERR03G28680, LPERR08G05790, LPERR11G06970, LPERR02G05350, EPlLPEG00000000329, LPERR08G03260, LPERR07G00370, LPERR08G03680, LPERR01G39240, LPERR04G21130, LPERR08G18640, LPERR02G04950, LPERR06G20180, LPERR02G26520, LPERR02G07820, LPERR08G10510, LPERR06G19200, LPERR11G07850, LPERR02G11270, LPERR08G19170, LPERR12G16420, LPERR01G33810,
LPERR07G19190, LPERR02G04850, LPERR11G15690, LPERR03G27040, LPERR04G04450, EPlLPEG00000001630, LPERR10G15530, LPERR09G11930, LPERR01G19520, LPERR04G15610, LPERR01G30880, LPERR09G01230, LPERR11G12040, LPERR05G11220, LPERR11G08250, LPERR01G30470, LPERR11G11280, LPERR08G19960, LPERR06G15030, LPERR03G15440, LPERR04G15250, LPERR11G15400, LPERR09G00730, EPlLPEG00000000872, LPERR05G07750,
EPlLPEG00000000850, LPERR01G20020, LPERR02G03690, LPERR04G24130, LPERR11G00460, LPERR05G17330, EPlLPEG00000000307, LPERR01G38030, LPERR08G04190, LPERR02G05510, LPERR08G00630, LPERR03G31040, LPERR04G14250, LPERR06G01970, LPERR07G23650, LPERR08G00880, LPERR07G20880, LPERR03G15880, LPERR08G15290, LPERR11G12330, LPERR04G19270, LPERR05G04780, LPERR03G33800, LPERR09G11660, LPERR02G17250,
LPERR07G01120, LPERR08G10570, LPERR12G05340, LPERR11G11880, LPERR02G04250, LPERR08G00300, LPERR11G05210, LPERR03G34270, LPERR01G22120, LPERR05G11390, EPlLPEG00000000185, LPERR02G31470, LPERR12G01120, LPERR05G00840, LPERR11G16930, LPERR06G22220, LPERR11G18840, LPERR02G29890, LPERR03G08200, LPERR04G23720, LPERR04G03430, LPERR12G05660, LPERR01G30870, LPERR11G17670, LPERR04G23510,
LPERR12G00550, LPERR03G07770, LPERR10G01410, LPERR07G00490, LPERR11G13760, LPERR12G16120, LPERR01G30460, LPERR05G10580, LPERR03G31540, LPERR03G25090, LPERR08G01040, LPERR04G21310, LPERR11G09800, LPERR02G00200, LPERR06G03600, LPERR07G15650, LPERR07G11640, LPERR12G13410, LPERR12G14000, LPERR04G07570, LPERR12G02640, LPERR08G11490, LPERR01G01460, LPERR08G06670, LPERR12G12730,
LPERR04G06510, LPERR12G12510, EPlLPEG00000000294, LPERR08G02330, LPERR12G16180, LPERR09G10610, LPERR06G12960, LPERR12G11250, LPERR02G16050, LPERR06G01460, LPERR08G01050, LPERR10G05720, LPERR11G05580, LPERR09G07780, LPERR06G22110, LPERR01G20180, LPERR10G09050, LPERR06G11850, LPERR11G17340, LPERR02G23520, LPERR10G00990, LPERR01G12270, LPERR01G17470, LPERR08G19460, LPERR02G18650,
LPERR02G04060, LPERR06G22210, LPERR01G18330, LPERR05G11080, LPERR01G37000, LPERR02G25920, LPERR12G07450, LPERR11G00290, LPERR03G14660, LPERR01G35860, LPERR05G17130, LPERR01G23090, LPERR04G00290, LPERR07G06330, LPERR03G23800, LPERR06G10100, LPERR03G25570, LPERR06G23810, LPERR02G28350, LPERR05G16590, LPERR03G06790, LPERR08G10580, LPERR03G00740, LPERR12G10180, LPERR07G03220,
LPERR03G05320, LPERR11G08760, LPERR03G14900, LPERR04G03930, LPERR11G15730, LPERR11G18360, EPlLPEG00000000304, LPERR08G15040, LPERR04G18700, LPERR06G21340, LPERR09G11960, LPERR02G07250, LPERR02G31170, LPERR01G09930, EPlLPEG00000000733, LPERR08G14820, LPERR10G15580, LPERR04G07900, LPERR03G27480, LPERR02G30150, LPERR03G19000, LPERR08G17880, LPERR08G00800, EPlLPEG00000001855, LPERR08G11560,
LPERR03G14330, LPERR01G14790, LPERR02G08290, LPERR02G30700, LPERR03G22980, LPERR12G16570, LPERR07G11470, LPERR12G15150, LPERR11G03120, LPERR07G02560, LPERR04G05030, LPERR11G16500, LPERR07G00800, LPERR05G12680, LPERR01G11660, LPERR10G13950, LPERR01G19090, LPERR01G11910, LPERR04G05860, LPERR03G18740, LPERR03G11660, LPERR02G12070, LPERR11G13040, LPERR09G06510, LPERR10G00040,
LPERR05G15960, LPERR11G12710, LPERR07G08550, LPERR02G17240, LPERR01G39200, LPERR05G13650, LPERR09G07790, LPERR08G09250, LPERR07G20730, LPERR09G04100, LPERR02G07040, LPERR07G18950, LPERR04G26420, LPERR10G13680, LPERR10G14790, LPERR12G13620, LPERR03G31100, LPERR11G10410, LPERR01G26470, LPERR11G17720, LPERR04G07820, LPERR02G16420, LPERR02G20010, LPERR07G18840, LPERR08G09400,
LPERR04G22480, LPERR03G28690, LPERR07G09740, LPERR06G01810, LPERR01G40090, LPERR02G16670, LPERR07G24190, LPERR12G11080, LPERR04G20370, LPERR02G01510, LPERR08G08530, LPERR10G07260, LPERR09G15270, LPERR06G22690, LPERR09G16360, LPERR09G11790, LPERR05G10290, LPERR01G40080, LPERR02G04460, LPERR04G18620, LPERR07G19340, LPERR03G31400, LPERR06G23160, LPERR11G09090, LPERR11G03440,
LPERR10G04400, LPERR01G02730, LPERR11G03080, LPERR01G07390, EPlLPEG00000001753, LPERR03G14590, EPlLPEG00000001749, LPERR12G11490, EPlLPEG00000000300, LPERR01G14810, LPERR05G05790, LPERR12G06860, LPERR02G26920, LPERR06G03990, LPERR07G03650, LPERR07G02270, LPERR09G07570, LPERR11G04620, LPERR02G29250, LPERR09G11670, LPERR03G35260, EPlLPEG00000001709, LPERR07G04730, LPERR02G10190, LPERR01G32950,
LPERR03G35450, LPERR03G08030, LPERR12G04080, LPERR02G29230, LPERR05G02530, LPERR11G03630, LPERR01G18390, LPERR03G35640, LPERR01G10510, LPERR12G08670, LPERR05G21710, LPERR01G01490, LPERR02G31030, LPERR04G01610, LPERR10G07090, LPERR08G05900, LPERR10G09700, LPERR06G16630, LPERR03G27690, LPERR04G02750, LPERR01G12970, LPERR03G25390, LPERR11G16640, LPERR08G16130, LPERR04G10900,
LPERR12G12860, LPERR04G26030, LPERR03G03500, LPERR03G02740, LPERR09G16300, LPERR01G26690, LPERR07G23960, LPERR07G02300, LPERR01G36120, LPERR08G06470, LPERR03G26980, LPERR03G17560, LPERR03G22050, LPERR11G15780, LPERR02G05010, LPERR02G00030, LPERR03G23000, LPERR05G13150, LPERR12G13550, LPERR09G05310, LPERR09G04580, LPERR04G25540, LPERR03G21170, LPERR02G04500, LPERR07G12910,
LPERR02G06330, LPERR11G16250, LPERR01G16020, LPERR08G08370, LPERR02G06940, LPERR10G01150, LPERR06G10810, LPERR03G21390, LPERR12G10090, LPERR03G22810, LPERR12G15770, LPERR02G15390, LPERR08G12950, LPERR04G05800, LPERR07G04860, LPERR02G00350, LPERR03G09700, LPERR11G16300, LPERR02G02950, LPERR03G20940, LPERR01G38270

Regulon: LPERR04G04290 targets
